GDP-L-fucose biosynthesis via de novo pathway in Dyadobacter luteus

Class: Nucleotide-sugar biosynthesis. Proteins placed by automatic annotation (unreviewed entries).

Sub-pathway: GDP-L-fucose from GDP-alpha-D-mannose
Step 2 of 2: GDP-L-fucose synthase (EC 1.1.1.271). Genes: fcl (DSL64_28325, A0A3D8Y2R5)
  GDP-beta-L-fucose + NADP(+) = GDP-4-dehydro-alpha-D-rhamnose + NADPH + H(+) [RHEA:18885]
